CTP biosynthesis via de novo pathway in Colletotrichum trifolii

Class: Pyrimidine metabolism. Proteins placed by automatic annotation (unreviewed entries).

Sub-pathway: CTP from UDP
Step 2 of 2: CTP synthase (glutamine hydrolyzing) (EC 6.3.4.2). Genes: pyr-7 (CTRI78_v005627, A0A4R8REE0)
  UTP + L-glutamine + ATP + H2O = CTP + L-glutamate + ADP + phosphate + 2 H(+) [RHEA:26426]
